Cellular processes

Organism: Cucumis melo
Source: Plant Reactome R-CML-2894886; GO: cellular process (GO:0009987)

Inferred computationally, by protein orthology, from the curated rice pathway; names of forms and residue numbers follow that pathway's proteins.

Contains the pathways:
- Cell cycle

Participating genes (sub-pathways included) (59): LOC103484307, LOC103484379, LOC103484743, LOC103484941, LOC103486020, LOC103487865, LOC103487905, LOC103488106, LOC103489404, LOC103489529, LOC103490357, LOC103490969, LOC103491443, LOC103492083, LOC103492759, LOC103493371, LOC103494161, LOC103494262, LOC103495262, LOC103496703, LOC103497378, LOC103497543, LOC103497570, LOC103497710, LOC103499784, LOC103500930, LOC103500947, LOC103501165, LOC103501415, LOC103501820, LOC103502828, LOC103503072, LOC103503316, LOC103504706, MELO3C002892.2, MELO3C003638.2, MELO3C004448.2, MELO3C006096.2, MELO3C006248.2, MELO3C006995.2, MELO3C007582.2, MELO3C008530.2, MELO3C009479.2, MELO3C010507.2, MELO3C010511.2, MELO3C010631.2, MELO3C012023.2, MELO3C014514.2, MELO3C016786.2, MELO3C017228.2, MELO3C019031.2, MELO3C019540.2, MELO3C020815.2, MELO3C022319.2, MELO3C025142.2, MELO3C025862.2, MELO3C026949.2, MELO3C029903.2, MELO3C030998.2